# Sphingolipid metabolism - Corynebacterium casei
KEGG pathway ccg00600
Organism: Corynebacterium casei (Prokaryotes > Bacteria > Actinomycetota > Corynebacterium)
Derived from the reference map by orthology, which does not show that the pathway is active here.
Class: Metabolism > Lipid metabolism

[Reactions]
* GM4 => Galactosylceramide. Galactosylceramide + N-Acetylneuraminate <=> GM4 + H2O (R04018, EC 3.2.1.18). Catalysed by sialidase-1: CCASEI_03525.
* GM3 => Lactosylceramide. Lactosylceramide + N-Acetylneuraminate <=> GM3 + H2O (R03491, EC 3.2.1.18). Catalysed by sialidase-1: CCASEI_03525.

[Compounds on the reference map, across all species]
L-Serine; Palmitoyl-CoA; N-Acylsphingosine; Sphingosine; Ethanolamine phosphate; Sphingomyelin; Sphinganine; Sphinganine 1-phosphate; Glucosylceramide; Lactosylceramide; Psychosine; Galactosylceramide; 3-Dehydrosphinganine; Ceramide 1-phosphate; D-Glucosylsphingosine; Globoside; Lactosylceramide sulfate; Sphingosyl-phosphocholine; GM3; alpha-D-Galactosyl-(1->4)-beta-D-galactosyl-(1->4)-beta-D-glucosyl-(1<->1)-ceramide; N-Acetyl-D-galactosaminyl-(N-acetylneuraminyl)-D-galactosyl-D-glucosylceramide; D-Galactosyl-N-acetyl-D-galactosaminyl-(N-acetylneuraminyl)-D-galactosyl-D-glucosylceramide; Ceramide 2-aminoethylphosphonate; Ceramide phosphoethanolamine; Sphingosine 1-phosphate; Sulfatide; Digalactosylceramide; Digalactosylceramide sulfate; GM4; GA2; GA1; Dihydroceramide; Phytosphingosine; Phytoceramide; Gangliotriaosylceramide-II3 sulfate

[Related pathways]
* Glycine, serine and threonine metabolism
